FMN biosynthesis in Roseibium suaedae

Class: Cofactor biosynthesis. Proteins placed by automatic annotation (unreviewed entries).

Sub-pathway: FMN from riboflavin (ATP route)
Step 1 of 1: riboflavin kinase (EC 2.7.1.26); FAD synthase (EC 2.7.7.2). Genes: SAMN05444272_0601 (A0A1M7ANQ3)
  riboflavin + ATP = FMN + ADP + H(+) [RHEA:14357]
  FMN + ATP + H(+) = FAD + diphosphate [RHEA:17237]
